One subsystem of Aliivibrio_sp__A13_bc59__testmultiplegenomes_RAST_fbamodel_SEED_model (TheMEMOLab/SalmonMicrobialGenomeAtlas_SMGA), a genome-scale metabolic model of Aliivibrio sp.: 9 reactions and 8 genes.
The model file names no subsystems; reactions are grouped by the subsystem or pathway that their identifiers have in BiGG, VMH, KEGG or MetaCyc, so a group may be only a fragment of its pathway.

1. 5-Dehydro-4-deoxy-D-glucuronate ketol-isomerase, EC 5.3.1.17
   5-Dehydro-4-deoxy-D-glucuronate <-> 2,5-Diketo-3-deoxy-D-gluconate  (cytosol_0)
   Genes: Aliivibrio_sp._A13_bc59__testmultiplegenomes.RAST.CDS.3390

2. 2-Dehydro-3-deoxy-D-gluconate:NAD+ 5-oxidoreductase, EC 1.1.1.125, 1.1.1.127
   NAD + 2-keto-3-deoxygluconate <-> NADH + H+ + 2,5-Diketo-3-deoxy-D-gluconate  (cytosol_0)
   Genes: Aliivibrio_sp._A13_bc59__testmultiplegenomes.RAST.CDS.3395

3. UTP:alpha-D-glucose-1-phosphate uridylyltransferase, EC 2.7.7.9
   UTP + Glucose-1-phosphate -> PPi + UDP-glucose  (cytosol_0)
   Genes: Aliivibrio_sp._A13_bc59__testmultiplegenomes.RAST.CDS.1966

4. UDP glucose NAD plus 6 oxidoreductase, EC 1.1.1.22
   H2O + 2 NAD + UDP-glucose <-> 2 NADH + 3 H+ + UDPglucuronate  (cytosol_0)
   Genes: Aliivibrio_sp._A13_bc59__testmultiplegenomes.RAST.CDS.2485 or Aliivibrio_sp._A13_bc59__testmultiplegenomes.RAST.CDS.2504

5. D Galacturonate aldose ketose isomerase, EC 5.3.1.12
   D-Galacturonate <-> D-Tagaturonate  (cytosol_0)
   Genes: Aliivibrio_sp._A13_bc59__testmultiplegenomes.RAST.CDS.3561

6. D-Galacturonate aldose-ketose-isomerase, EC 5.3.1.12
   galacturonate <-> D-Tagaturonate  (cytosol_0)
   Genes: Aliivibrio_sp._A13_bc59__testmultiplegenomes.RAST.CDS.3561

7. D-Mannonate:NAD+ 5-oxidoreductase, EC 1.1.1.57
   NAD + D-Mannonate <-> NADH + H+ + D-Fructuronate  (cytosol_0)
   Genes: Aliivibrio_sp._A13_bc59__testmultiplegenomes.RAST.CDS.3560

8. D glucuronate aldose ketose isomerase, EC 5.3.1.12
   Glucuronate <-> D-Fructuronate  (cytosol_0)
   Genes: Aliivibrio_sp._A13_bc59__testmultiplegenomes.RAST.CDS.3561

9. D-mannonate hydro-lyase, EC 4.2.1.8
   D-Mannonate -> H2O + 2-keto-3-deoxygluconate  (cytosol_0)
   Genes: Aliivibrio_sp._A13_bc59__testmultiplegenomes.RAST.CDS.3559

Genes: Aliivibrio_sp._A13_bc59__testmultiplegenomes.RAST.CDS.2485, Aliivibrio_sp._A13_bc59__testmultiplegenomes.RAST.CDS.2504, Aliivibrio_sp._A13_bc59__testmultiplegenomes.RAST.CDS.3390, Aliivibrio_sp._A13_bc59__testmultiplegenomes.RAST.CDS.1966, Aliivibrio_sp._A13_bc59__testmultiplegenomes.RAST.CDS.3395, Aliivibrio_sp._A13_bc59__testmultiplegenomes.RAST.CDS.3561, Aliivibrio_sp._A13_bc59__testmultiplegenomes.RAST.CDS.3560, Aliivibrio_sp._A13_bc59__testmultiplegenomes.RAST.CDS.3559

Subsystem: Pentose and glucuronate interconversions